Organism: Citrus unshiu. Proteins placed by automatic annotation (unreviewed entries).

Other members. Genes: CUMW_223710 (A0A2H5QF01)

Pathway: isopentenyl diphosphate biosynthesis via mevalonate pathway (isoprenoid biosynthesis) in Citrus unshiu.
